Aminobenzoate degradation in Clostridium perfringens WAL 14572
Subsystem of AGORA2 Clostridium perfringens WAL 14572, a genome-scale metabolic model of Clostridium perfringens WAL 14572, version 2.01. It holds 3 reactions and 8 genes.

- 4-hydroxybenzoate + H+ ⇌ CO2 + Phenol in the cytosol. 4 hydroxybenzoate carboxy lyase phenol forming, encoded by WP_003450844.1. MetaNetX MNXR7063.
- 4-nitrophenyl phosphate(2-) + H2O → H+ + phosphate + 4-Hydroxynitrobenzene, p-Nitrophenol in the cytosol. 4-Nitrophenyl phosphate phosphohydrolase (EC 3.1.3.1, 3.1.3.2, 3.1.3.41), encoded by WP_003478202.1 or WP_003478854.1 or WP_003477014.1 or WP_003457247.1 or WP_050808865.1 or WP_011590862.1. MetaNetX MNXR6332.
- Dihydrophloroglucinol + H2O ⇌ 3-Hydroxy-5-oxohexanoate + H+ in the cytosol. Dihydrophloroglucinol hydrolase, encoded by HMPREF9476_RS04180.